Pathway: Human immunodeficiency virus 1 infection - Microtus oregoni (creeping vole)
KEGG pathway morg05170
Organism: Microtus oregoni (creeping vole) (Eukaryotes > Animals > Mammals > Rodents)
Projected from a reference pathway through KEGG orthologs, so not all of it need apply to this organism.
Class: Human Diseases > Infectious disease: viral

Human immunodeficiency virus type 1 (HIV-1) , the causative agent of AIDS (acquired immunodeficiency syndrome), is a lentivirus belonging to the Retroviridae family. The primary cell surface receptor for HIV-1, the CD4 protein, and the co-receptor for HIV-1, either CCR5 or CXCR4, are found on macrophages and T lymphocytes. At the earliest step, sequential binding of virus envelope (Env) glycoprotein gp120 to CD4 and the co-receptor CCR5 or CXCR4 facilitates HIV-1 entry and has the potential to trigger critical signaling that may favor viral replication. At advanced stages of the disease, HIV-1 infection results in dramatic induction of T-cell (CD4+ T and CD8+ T cell) apoptosis both in infected and uninfected bystander T cells, a hallmark of HIV-1 pathogenesis. On the contrary, macrophages are resistant to the cytopathic effect of HIV-1 and produce virus for longer periods of time.

Interactions and regulation (reference wiring, genes placed by orthology):
* Key: -> activation, -| inhibition, => induced expression, =| repressed expression, --- binding, -+- dissociation, ..> indirect effect, -/- lost interaction, ... state change.
* Btrc group (Btrc, Fbxw11, Skp1, Cul1, Rbx1, 121460492 [SKP1], 121444018 [RBX1]) -| Cd4 (ubiquitination)
* Cxcr4 -> Gnai3 group (Gnai3, Gnai2, Gnao1, 121434752 [GNAI], 121437910 [GNAI], 121458947 [GNAI]); Gnaq/Gna11; Gnb2 group (Gnb2, Gnb3, Gnb4, Gnb5, Gng2, Gng3, Gng4, Gng5, Gng7, Gng8, Gng10, Gng11, Gng12, Gng14, Gng13, Gngt1, Gngt2, 121441334 [GNB1], 121443529 [GNB1], 121448045 [GNB1], 121432656 [GNG4], 121452966 [GNG5], 121447476 [GNG11], 121462469 [GNG13])
* Cxcr4 -> Tnf (indirect effect)
* Gnai3 group -> Pik3ca group (Pik3ca, Pik3cb, Pik3r1, Pik3r2, 121441780 [PIK3CA_B_D], 121448116 [PIK3CA_B_D], 121448002 [PIK3R1_2_3])
* Pik3ca group -> Ptk2; Hras/Kras/Nras
* Pik3ca group -> Phosphatidylinositol-3,4,5-trisphosphate
* Phosphatidylinositol-3,4,5-trisphosphate -> Akt1/Akt3/Akt2
* Akt1/Akt3/Akt2 -| Bad (phosphorylation)
* Akt1/Akt3/Akt2 -> Mtor/121448014 [MTOR]; Nfkb1/Rela (indirect effect)
* Mtor/121448014 [MTOR] -> Rps6kb2/Rps6kb1 (phosphorylation)
* Nfkb1/Rela -> Fos/Jun (indirect effect)
* Ptk2 -> Ptk2b
* Ptk2b --- Pxn; Crk/Crkl
* Hras/Kras/Nras -> Raf1
* Raf1 -> Map2k1/Map2k2 (phosphorylation)
* Map2k1/Map2k2 -> Mapk3/Mapk1 (phosphorylation)
* Gnaq/Gna11 -> Plcg1/Plcg2
* Plcg1/Plcg2 -> D-myo-Inositol 1,4,5-trisphosphate; Diacylglycerol
* Diacylglycerol -> Prkca/Prkcb/Prkcg (indirect effect)
* D-myo-Inositol 1,4,5-trisphosphate -> Itpr1/Itpr2/Itpr3
* Tnf -> 121441827 [TNFRSF1B]
* 121441827 [TNFRSF1B] -| Bcl2l1 (indirect effect)
* Gnb2 group -> Rac1 group (Rac1, Rac2, 121444055 [RAC3], 121444624 [RAC3])
* Rac1 group -> Pak2 group (Pak2, Pak3, Pak4, Pak5, 121447291 [PAK1], 121458901 [PAK1], 121439805 [PAK3], 121465803 [PAK6])
* Pak2 group -> Limk1/121436566 [LIMK2]/121459809 [LIMK2]
* Limk1/121436566 [LIMK2]/121459809 [LIMK2] -> Cfl2 group (Cfl2, Cfl1, 121438025 [CFL], 121440819 [CFL], 121446264 [CFL], 121450990 [CFL], 121459837 [CFL])
* 121464452 [CCR5] -> Gnai3 group; Gnaq/Gna11; Gnb2 group
* 121464452 [CCR5] -> Tnf (indirect effect)
* Calcium cation -> Calml5 group (Calml5, Calm2, Calm1, Calm3, Calml4, 121432747 [CALM], 121462368 [CALM]); Prkca/Prkcb/Prkcg
* Calml5 group --- Ppp3cb group (Ppp3cb, Ppp3ca, Ppp3cc, Ppp3r2, Ppp3r1)
* Ppp3cb group -> Nfatc1 group (Nfatc1, Nfatc2, Nfatc3, Nfatc4) (dephosphorylation)
* Tlr2 -> Myd88
* Myd88 -> the complex of 121437200 [IRAK1]/121440306 [IRAK1] + Irak4
* the complex of 121437200 [IRAK1]/121440306 [IRAK1] + Irak4 -> Traf6/121440550 [TRAF6]
* Traf6/121440550 [TRAF6] -> the complex of Map3k7 + Tab1 + Tab2
* the complex of Map3k7 + Tab1 + Tab2 -> Chuk group (Chuk, Ikbkb, 121437198 [IKBKG], 121440264 [IKBKG])
* the complex of Map3k7 + Tab1 + Tab2 -> Mapk3/Mapk1; Mapk14 group (Mapk14, Mapk13, Mapk12, Mapk11); Mapk10/Mapk8/Mapk9 (indirect effect)
* Mapk14 group -> Fos/Jun
* Fos/Jun => Tnf
* Tlr4 -> Myd88
* Nfkb1/Rela => 121448125 [IFNA] group (121448125 [IFNA], 121448126 [IFNA], 121448127 [IFNA], 121448197 [IFNA], 121448198 [IFNA], 121448492 [IFNA], 121448496 [IFNA], 121448498 [IFNA], 121448501 [IFNA], 121448502 [IFNA], 121448504 [IFNA], 121448505 [IFNA], 121448506 [IFNA], 121448508 [IFNA], 121448509 [IFNA], 121448510 [IFNA], 121448511 [IFNA], 121448512 [IFNA], 121448518 [IFNA], 121448524 [IFNA], 121448832 [IFNA]); Ifnb1; Tnf
* Cgas -> Cyclic GMP-AMP
* Cyclic GMP-AMP -> 121443011 [STING1]/121453596 [STING1]
* 121443011 [STING1]/121453596 [STING1] -> Tbk1
* Tbk1 -> Irf3 (phosphorylation)
* Irf3 => 121448125 [IFNA] group; Ifnb1; 121461126 [APOBEC3]; Samhd1; 121457301 [TRIM5] group (121457301 [TRIM5], 121457812 [TRIM5], 121457890 [TRIM5], 121458122 [TRIM5], 121458131 [TRIM5]); Bst2
* Tnf -> Tnfrsf1a
* Tnfrsf1a -> the complex of Ripk1 + Tradd + Traf5; the complex of Fadd + Tradd
* the complex of Fadd + Tradd -> 121444834 [CASP8]/121458619 [CASP8]
* 121444834 [CASP8]/121458619 [CASP8] -> Casp3; Bid
* Bid -> Bax; Bak1
* Bak1 -> 121434736 [CYC] group (121434736 [CYC], 121435586 [CYC], 121439072 [CYC], 121439303 [CYC], 121439899 [CYC], 121446193 [CYC], 121454900 [CYC], 121455103 [CYC], 121455788 [CYC], 121463471 [CYC])
* 121434736 [CYC] group -> Casp9
* Casp9 -> Casp3
* Bax -> 121434736 [CYC] group
* the complex of Ripk1 + Tradd + Traf5 + Traf2 -> Chuk group; Map2k3/Map2k6; Map2k7
* Map2k7 -> Mapk10/Mapk8/Mapk9 (phosphorylation)
* Mapk10/Mapk8/Mapk9 -> Fos/Jun
* Map2k3/Map2k6 -> Mapk14 group (phosphorylation)
* Faslg -> Fas
* Fas -> the complex of Fadd + Tradd
* Bad -| Bcl2
* Bcl2 -| Bax; Bak1
* the complex of Cul4b/Cul4a/121432309 [CUL4] + Ddb1 + Dcaf1 -> Atr (indirect effect)
* Atr -> Chek1 (phosphorylation)
* Cd3e group (Cd3e, Cd3g, Cd3d, Cd247) -| Faslg (indirect effect)
* the complex of Tap1/Tap2 + Tapbp --- the complex of Pdia3 + Calr/121448629 [CALR]
* the complex of Pdia3 + Calr/121448629 [CALR] --- 121435269 [MHC1] group (121435269 [MHC1], 121435270 [MHC1], 121435271 [MHC1], 121435272 [MHC1], 121435273 [MHC1], 121435274 [MHC1], 121435275 [MHC1], 121435277 [MHC1], 121435283 [MHC1], 121435313 [MHC1], 121435364 [MHC1], 121435376 [MHC1], 121435377 [MHC1], 121435378 [MHC1], 121435379 [MHC1], 121435380 [MHC1], 121435381 [MHC1], 121435382 [MHC1], 121435464 [MHC1], 121435500 [MHC1], 121435594 [MHC1], 121435668 [MHC1], 121435669 [MHC1], 121435693 [MHC1], 121435695 [MHC1], 121435698 [MHC1])
* 121435269 [MHC1] group --- B2m
* 121435269 [MHC1] group ... 121435269 [MHC1] group
* 121435269 [MHC1] group --- Ap1g2 group (Ap1g2, Ap1g1, Ap1m2, Ap1m1, Ap1s2, Ap1s1, Ap1s3, 121436460 [AP1B1], 121459438 [AP1B1])
* the complex of Elob group (Elob, 121443682 [ELOB], 121443704 [ELOB], 121443712 [ELOB], 121443714 [ELOB], 121448873 [ELOB], 121448875 [ELOB], 121448876 [ELOB], 121448877 [ELOB], 121448878 [ELOB], 121448879 [ELOB], 121448880 [ELOB], 121448881 [ELOB], 121448883 [ELOB], 121453567 [ELOB], 121455609 [ELOB], 121465562 [ELOB]) + Cul5 + Eloc/121432494 [ELOC]/121462395 [ELOC] + Rnf7 -> 121461126 [APOBEC3] (ubiquitination)

Genes:
* 121441780: phosphatidylinositol 4,5-bisphosphate 3-kinase catalytic subunit delta isoform-like [K00922; EC 2.7.1.153]
* 121448116: phosphatidylinositol 4,5-bisphosphate 3-kinase catalytic subunit delta isoform isoform X1 [K00922; EC 2.7.1.153]
* Pik3ca (121453059): phosphatidylinositol 4,5-bisphosphate 3-kinase catalytic subunit alpha isoform [K00922; EC 2.7.1.153]
* Pik3cb (121464321): phosphatidylinositol 4,5-bisphosphate 3-kinase catalytic subunit beta isoform isoform X1 [K00922; EC 2.7.1.153]
* Plcg1 (121460138): 1-phosphatidylinositol 4,5-bisphosphate phosphodiesterase gamma-1 isoform X1 [K01116; EC 3.1.4.11]
* Cdk1 (121450635): cyclin-dependent kinase 1 [K02087; EC 2.7.11.22, 2.7.11.23]
* Bad (121454562): bcl2-associated agonist of cell death isoform X1 [K02158]
* Bax (121449799): apoptosis regulator BAX isoform X1 [K02159]
* Bcl2 (121445969): apoptosis regulator Bcl-2 [K02161]
* Calml5 (121432548): calmodulin-like protein 5 isoform X1 [K02183]
* 121432747: calmodulin-like protein 3 [K02183]
* Calm2 (121432887): calmodulin-2 [K02183]
* Calm1 (121434435): calmodulin-1 [K02183]
* Calm3 (121449209): calmodulin-3 [K02183]
* 121462368: calmodulin-1 [K02183]
* Calml4 (121465992): calmodulin-like protein 4 isoform X1 [K02183]
* Casp3 (121433874): caspase-3 [K02187; EC 3.4.22.56]
* Chek1 (121451627): serine/threonine-protein kinase Chk1 isoform X1 [K02216; EC 2.7.11.1]
* Fadd (121457709): FAS-associated death domain protein [K02373]
* Nfkb1 (121450269): nuclear factor NF-kappa-B p105 subunit isoform X1 [K02580]
* 121448002: phosphatidylinositol 3-kinase regulatory subunit gamma isoform X1 [K02649]
* Pik3r1 (121455952): phosphatidylinositol 3-kinase regulatory subunit alpha isoform X1 [K02649]
* Pik3r2 (121462841): phosphatidylinositol 3-kinase regulatory subunit beta [K02649]
* Prkca (121436286): protein kinase C alpha type [K02677; EC 2.7.11.13]
* Hras (121458090): GTPase HRas [K02833]
* Ripk1 (121433918): receptor-interacting serine/threonine-protein kinase 1 isoform X1 [K02861; EC 2.7.11.1]
* Skp1 (121456270): S-phase kinase-associated protein 1 [K03094]
* 121460492: S-phase kinase-associated protein 1-like [K03094]
* Tnf (121435312): tumor necrosis factor isoform X1 [K03156]
* Tnfrsf1a (121435813): LOW QUALITY PROTEIN: tumor necrosis factor receptor superfamily member 1A [K03158]
* Tradd (121447075): tumor necrosis factor receptor type 1-associated DEATH domain protein [K03171]
* Traf2 (121463096): TNF receptor-associated factor 2 [K03173; EC 2.3.2.27]
* 121440550: TNF receptor-associated factor 6 [K03175; EC 2.3.2.27]
* Traf6 (121465651): TNF receptor-associated factor 6 [K03175; EC 2.3.2.27]
* Cul1 (121433638): cullin-1 [K03347]
* Btrc (121453901): F-box/WD repeat-containing protein 1A isoform X1 [K03362]
* Fbxw11 (121463665): F-box/WD repeat-containing protein 11 isoform X1 [K03362]
* 121444018: E3 ubiquitin-protein ligase RBX1 [K03868; EC 2.3.2.32]
* Rbx1 (121461000): E3 ubiquitin-protein ligase RBX1 [K03868; EC 2.3.2.32]
* 121432494: elongin-C [K03872]
* Eloc (121458568): elongin-C [K03872]
* 121462395: elongin-C [K03872]
* 121443682: elongin-B [K03873]
* 121443704: elongin-B [K03873]
* 121443712: elongin-B [K03873]
* 121443714: elongin-B [K03873]
* 121448873: elongin-B [K03873]
* 121448875: elongin-B [K03873]
* 121448876: elongin-B [K03873]
* 121448877: elongin-B [K03873]
* 121448878: elongin-B [K03873]
* 121448879: elongin-B [K03873]
* 121448880: elongin-B [K03873]
* 121448881: elongin-B [K03873]
* 121448883: elongin-B [K03873]
* 121453567: elongin-B [K03873]
* 121455609: elongin-B [K03873]
* Elob (121463606): elongin-B [K03873]
* 121465562: elongin-B [K03873]
* 121464452: C-C chemokine receptor type 5 [K04180]
* Cxcr4 (121446134): C-X-C chemokine receptor type 4 [K04189]
* Gng12 (121434081): guanine nucleotide-binding protein G(I)/G(S)/G(O) subunit gamma-12 [K04347]
* Gng14 (121447130): putative guanine nucleotide-binding protein G(I)/G(S)/G(O) subunit gamma-14 [K04347]
* Ppp3cb (121438600): serine/threonine-protein phosphatase 2B catalytic subunit beta isoform isoform X1 [K04348; EC 3.1.3.16]
* Ppp3ca (121453244): serine/threonine-protein phosphatase 2B catalytic subunit alpha isoform isoform X1 [K04348; EC 3.1.3.16]
* Ppp3cc (121461739): serine/threonine-protein phosphatase 2B catalytic subunit gamma isoform isoform X1 [K04348; EC 3.1.3.16]
* Raf1 (121443425): RAF proto-oncogene serine/threonine-protein kinase isoform X1 [K04366; EC 2.7.11.1]
* Map2k1 (121466018): dual specificity mitogen-activated protein kinase kinase 1 [K04368; EC 2.7.12.2]
* Map2k2 (121459389): dual specificity mitogen-activated protein kinase kinase 2 [K04369; EC 2.7.12.2]
* Mapk3 (121458143): mitogen-activated protein kinase 3 [K04371; EC 2.7.11.24]
* Mapk1 (121464725): mitogen-activated protein kinase 1 [K04371; EC 2.7.11.24]
* Fos (121452580): proto-oncogene c-Fos [K04379]
* Faslg (121455415): tumor necrosis factor ligand superfamily member 6 [K04389]
* Fas (121454281): tumor necrosis factor receptor superfamily member 6 [K04390]
* Rac1 (121464919): ras-related C3 botulinum toxin substrate 1 [K04392]
* 121444834: caspase-8-like [K04398; EC 3.4.22.61]
* 121458619: caspase-8-like [K04398; EC 3.4.22.61]
* Casp9 (121448746): caspase-9 isoform X1 [K04399; EC 3.4.22.62]
* Tab1 (121461507): TAK1-binding protein 1 [K04403]
* Tab2 (121466422): TGF-beta-activated kinase 1 and MAP3K7-binding protein 2 [K04404]
* 121447291: serine/threonine-protein kinase PAK 1 [K04409; EC 2.7.11.1]
* 121458901: serine/threonine-protein kinase PAK 1 [K04409; EC 2.7.11.1]
* Pak2 (121461945): serine/threonine-protein kinase PAK 2 [K04410; EC 2.7.11.1]
* Map3k7 (121458412): mitogen-activated protein kinase kinase kinase 7 isoform X1 [K04427; EC 2.7.11.25]
* Map2k7 (121464926): dual specificity mitogen-activated protein kinase kinase 7 isoform X1 [K04431; EC 2.7.12.2]
* Map2k3 (121456403): dual specificity mitogen-activated protein kinase kinase 3 [K04432; EC 2.7.12.2]
* Map2k6 (121436314): dual specificity mitogen-activated protein kinase kinase 6 isoform X1 [K04433; EC 2.7.12.2]
* Crk (121456193): adapter molecule crk isoform X1 [K04438]
* Crkl (121464797): crk-like protein [K04438]
* Mapk10 (121440925): mitogen-activated protein kinase 10 isoform X1 [K04440; EC 2.7.11.24]
* Mapk8 (121455025): mitogen-activated protein kinase 8 isoform X1 [K04440; EC 2.7.11.24]
* Mapk9 (121456117): mitogen-activated protein kinase 9 isoform X1 [K04440; EC 2.7.11.24]
* Mapk14 (121435212): mitogen-activated protein kinase 14 isoform X1 [K04441; EC 2.7.11.24]
* Mapk13 (121435574): mitogen-activated protein kinase 13 [K04441; EC 2.7.11.24]
* Mapk12 (121461212): mitogen-activated protein kinase 12 isoform X1 [K04441; EC 2.7.11.24]
* Mapk11 (121461365): mitogen-activated protein kinase 11 isoform X1 [K04441; EC 2.7.11.24]
* Nfatc1 (121440145): nuclear factor of activated T-cells, cytoplasmic 1 isoform X1 [K04446]
* Jun (121448148): transcription factor AP-1 [K04448]
* Akt1 (121434429): RAC-alpha serine/threonine-protein kinase [K04456; EC 2.7.11.1]
* Akt3 (121435875): RAC-gamma serine/threonine-protein kinase isoform X1 [K04456; EC 2.7.11.1]
* Akt2 (121449224): RAC-beta serine/threonine-protein kinase isoform X1 [K04456; EC 2.7.11.1]
* Chuk (121454691): inhibitor of nuclear factor kappa-B kinase subunit alpha isoform X1 [K04467; EC 2.7.11.10]
* Gnao1 (121446774): guanine nucleotide-binding protein G(o) subunit alpha isoform X1 [K04534]
* 121441334: guanine nucleotide-binding protein G(I)/G(S)/G(T) subunit beta-1-like [K04536]
* 121443529: guanine nucleotide-binding protein G(I)/G(S)/G(T) subunit beta-1 [K04536]
* 121448045: guanine nucleotide-binding protein G(I)/G(S)/G(T) subunit beta-1 [K04536]
* Gnb2 (121445292): guanine nucleotide-binding protein G(I)/G(S)/G(T) subunit beta-2 [K04537]
* Gnb4 (121452935): guanine nucleotide-binding protein subunit beta-4 isoform X1 [K04538]
* Gnb5 (121466217): guanine nucleotide-binding protein subunit beta-5 [K04539]
* Gng3 (121454312): guanine nucleotide-binding protein G(I)/G(S)/G(O) subunit gamma-3 [K04540]
* 121432656: guanine nucleotide-binding protein G(I)/G(S)/G(O) subunit gamma-4 [K04541]
* Gng4 (121432753): guanine nucleotide-binding protein G(I)/G(S)/G(O) subunit gamma-4 [K04541]
* Gng5 (121447724): guanine nucleotide-binding protein G(I)/G(S)/G(O) subunit gamma-5 [K04542]
* 121452966: guanine nucleotide-binding protein G(I)/G(S)/G(O) subunit gamma-5 [K04542]
* Gng7 (121459792): guanine nucleotide-binding protein G(I)/G(S)/G(O) subunit gamma-7 [K04543]
* Gng8 (121450195): guanine nucleotide-binding protein G(I)/G(S)/G(O) subunit gamma-8 [K04544]
* Gng10 (121451544): guanine nucleotide-binding protein G(I)/G(S)/G(O) subunit gamma-10 [K04545]
* 121447476: guanine nucleotide-binding protein G(I)/G(S)/G(O) subunit gamma-11 [K04546]
* Gng11 (121463435): guanine nucleotide-binding protein G(I)/G(S)/G(O) subunit gamma-11 [K04546]
* 121462469: guanine nucleotide-binding protein G(I)/G(S)/G(O) subunit gamma-13 [K04547]
* Gng13 (121463952): guanine nucleotide-binding protein G(I)/G(S)/G(O) subunit gamma-13 [K04547]
* Gngt1 (121463507): guanine nucleotide-binding protein G(T) subunit gamma-T1 [K04548]
* Gngt2 (121456481): guanine nucleotide-binding protein G(I)/G(S)/G(O) subunit gamma-T2 [K04549]
* Bcl2l1 (121460139): bcl-2-like protein 1 [K04570]
* 121434752: guanine nucleotide-binding protein G(i) subunit alpha-1 [K04630]
* 121437910: guanine nucleotide-binding protein G(i) subunit alpha-3 [K04630]
* Gnai3 (121446778): guanine nucleotide-binding protein G(i) subunit alpha-3 [K04630]
* 121458947: guanine nucleotide-binding protein G(i) subunit alpha-1 [K04630]
* Gnai2 (121464390): guanine nucleotide-binding protein G(i) subunit alpha-2 [K04630]
* Gnaq (121454687): guanine nucleotide-binding protein G(q) subunit alpha [K04634]
* Gna11 (121459559): guanine nucleotide-binding protein subunit alpha-11 [K04635]
* Rps6kb2 (121454174): ribosomal protein S6 kinase beta-2 isoform X1 [K04688; EC 2.7.11.1]
* Rps6kb1 (121457121): ribosomal protein S6 kinase beta-1 isoform X1 [K04688; EC 2.7.11.1]
* Bid (121443582): BH3 interacting domain death agonist [K04726]
* Myd88 (121464317): myeloid differentiation primary response protein MyD88 [K04729]
* 121437200: interleukin-1 receptor-associated kinase 1 [K04730; EC 2.7.11.1]
* 121440306: interleukin-1 receptor-associated kinase 1-like [K04730; EC 2.7.11.1]
* Irak4 (121441443): interleukin-1 receptor-associated kinase 4 [K04733; EC 2.7.11.1]
* Nfkbia (121452602): NF-kappa-B inhibitor alpha [K04734]
* Rela (121454688): transcription factor p65 isoform X1 [K04735]
* Itpr1 (121440758): inositol 1,4,5-trisphosphate receptor type 1 isoform X1 [K04958]
* Itpr2 (121433763): inositol 1,4,5-trisphosphate receptor type 2 [K04959]
* Itpr3 (121435401): inositol 1,4,5-trisphosphate receptor type 3 isoform X1 [K04960]
* 121441827: tumor necrosis factor receptor superfamily member 1B-like isoform X1 [K05141]
* Tbk1 (121461912): serine/threonine-protein kinase TBK1 [K05410; EC 2.7.11.10]
* Irf3 (121451666): interferon regulatory factor 3 [K05411]
* 121448125: interferon alpha-12-like [K05414]
* 121448126: interferon alpha-12-like [K05414]
* 121448127: interferon alpha-1-like [K05414]
* 121448197: interferon alpha-12-like [K05414]
* 121448198: interferon alpha-12-like [K05414]
* 121448492: interferon alpha-12-like [K05414]
* 121448496: interferon alpha-12-like [K05414]
* 121448498: interferon alpha-12-like [K05414]
* 121448501: interferon alpha-12-like [K05414]
* 121448502: interferon alpha-12-like [K05414]
* 121448504: interferon alpha-12 [K05414]
* 121448505: interferon alpha-12-like [K05414]
* 121448506: interferon alpha-12-like [K05414]
* 121448508: interferon alpha-12-like [K05414]
* 121448509: interferon alpha-12-like [K05414]
* 121448510: interferon alpha-12-like [K05414]
* 121448511: interferon alpha-12-like [K05414]
* 121448512: interferon alpha-12-like [K05414]
* 121448518: interferon alpha-12-like [K05414]
* 121448524: interferon alpha-12-like [K05414]
* 121448832: interferon alpha-1-like [K05414]
* Ifnb1 (121447990): interferon beta [K05415]
* Tap1 (121435237): ATP-binding cassette, subfamily B (MDR/TAP), member 2 [K05653; EC 7.4.2.14]
* Tap2 (121435242): ATP-binding cassette, subfamily B (MDR/TAP), member 3 [K05654; EC 7.4.2.14]
* Ptk2 (121461246): focal adhesion kinase 1 isoform X1 [K05725; EC 2.7.10.2]
* 121439805: serine/threonine-protein kinase PAK 3-like [K05733; EC 2.7.11.1]
* Pak3 (121444017): serine/threonine-protein kinase PAK 3 isoform X1 [K05733; EC 2.7.11.1]
* Pak4 (121450019): serine/threonine-protein kinase PAK 4 [K05734; EC 2.7.11.1]
* 121465803: serine/threonine-protein kinase PAK 6 [K05735; EC 2.7.11.1]
* Pak5 (121460477): serine/threonine-protein kinase PAK 5 isoform X1 [K05736; EC 2.7.11.1]
* Limk1 (121446420): LIM domain kinase 1 [K05743; EC 2.7.11.1]
* 121436566: LIM domain kinase 2 isoform X1 [K05744; EC 2.7.11.1]
* 121459809: LIM domain kinase 2 isoform X1 [K05744; EC 2.7.11.1]
* Pxn (121445985): paxillin isoform X1 [K05760]
* 121438025: cofilin-1-like [K05765]
* 121440819: cofilin-1 [K05765]
* 121446264: cofilin-1-like [K05765]
* 121450990: cofilin-1-like [K05765]
* Cfl2 (121452566): cofilin-2 [K05765]
* Cfl1 (121454073): cofilin-1 [K05765]
* 121459837: cofilin-1-like [K05765]
* Plcg2 (121447066): 1-phosphatidylinositol 4,5-bisphosphate phosphodiesterase gamma-2 [K05859; EC 3.1.4.11]
* Ccnb1 (121455799): G2/mitotic-specific cyclin-B1 [K05868]
* Ptk2b (121455807): focal adhesion kinase 2 [K05871; EC 2.7.10.2]
* Ppp3r2 (121451753): calcineurin subunit B type 2 [K06268]
* Ppp3r1 (121459616): calcineurin subunit B type 1 [K06268]
* Cd3d (121438266): T-cell surface glycoprotein CD3 delta chain [K06450]
* Cd3e (121438262): T-cell surface glycoprotein CD3 epsilon chain [K06451]
* Cd3g (121438265): T-cell surface glycoprotein CD3 gamma chain [K06452]
* Cd247 (121455400): T-cell surface glycoprotein CD3 zeta chain [K06453]
* Cd4 (121440366): T-cell surface glycoprotein CD4 [K06454]
* Atr (121464308): serine/threonine-protein kinase ATR [K06640; EC 2.7.11.1]
* Bst2 (121463036): bone marrow stromal antigen 2 [K06731]
* 121435269: H-2 class I histocompatibility antigen, Q10 alpha chain-like isoform X1 [K06751]
* 121435270: H-2 class I histocompatibility antigen, Q10 alpha chain-like isoform X1 [K06751]
* 121435271: H-2 class I histocompatibility antigen, Q10 alpha chain-like isoform X1 [K06751]
* 121435272: H-2 class I histocompatibility antigen, Q10 alpha chain-like isoform X1 [K06751]
* 121435273: H-2 class I histocompatibility antigen, Q10 alpha chain-like isoform X1 [K06751]
* 121435274: H-2 class I histocompatibility antigen, Q10 alpha chain-like isoform X1 [K06751]
* 121435275: H-2 class I histocompatibility antigen, Q10 alpha chain-like isoform X1 [K06751]
* 121435277: RT1 class I histocompatibility antigen, AA alpha chain-like isoform X1 [K06751]
* 121435283: H-2 class I histocompatibility antigen, Q10 alpha chain-like isoform X1 [K06751]
* 121435313: H-2 class I histocompatibility antigen, Q10 alpha chain-like [K06751]
* 121435364: class I histocompatibility antigen, Non-RT1.A alpha-1 chain-like isoform X1 [K06751]
* 121435376: class I histocompatibility antigen, Non-RT1.A alpha-1 chain-like isoform X1 [K06751]
* 121435377: H-2 class I histocompatibility antigen, Q10 alpha chain-like isoform X1 [K06751]
* 121435378: H-2 class I histocompatibility antigen, Q10 alpha chain-like [K06751]
* 121435379: H-2 class I histocompatibility antigen, D-37 alpha chain-like [K06751]
* 121435380: H-2 class I histocompatibility antigen, L-D alpha chain-like [K06751]
* 121435381: H-2 class I histocompatibility antigen, L-D alpha chain-like isoform X1 [K06751]
* 121435382: H-2 class I histocompatibility antigen, D-37 alpha chain-like isoform X1 [K06751]
* 121435464: class I histocompatibility antigen, B alpha chain-like [K06751]
* 121435500: patr class I histocompatibility antigen, A-126 alpha chain-like [K06751]
* 121435594: patr class I histocompatibility antigen, A-2 alpha chain-like [K06751]
* 121435668: class I histocompatibility antigen, Gogo-B*0103 alpha chain-like [K06751]
* 121435669: H-2 class I histocompatibility antigen, Q10 alpha chain-like [K06751]
* 121435693: saoe class I histocompatibility antigen, A alpha chain-like [K06751]
* 121435695: putative HLA class I histocompatibility antigen, alpha chain H [K06751]
* 121435698: patr class I histocompatibility antigen, A-126 alpha chain-like [K06751]
* Mtor (121441746): serine/threonine-protein kinase mTOR [K07203; EC 2.7.11.1]
* 121448014: serine/threonine-protein kinase mTOR [K07203; EC 2.7.11.1]
* Ikbkb (121462326): inhibitor of nuclear factor kappa-B kinase subunit beta [K07209; EC 2.7.11.10]
* 121437198: inhibitor of nuclear factor kappa-B kinase subunit gamma [K07210]
* 121440264: inhibitor of nuclear factor kappa-B kinase subunit gamma [K07210]
* Gnb3 (121437224): guanine nucleotide-binding protein G(I)/G(S)/G(T) subunit beta-3 [K07825]
* Gng2 (121438645): guanine nucleotide-binding protein G(I)/G(S)/G(O) subunit gamma-2 [K07826]
* Kras (121466497): GTPase KRas isoform X1 [K07827]
* Nras (121437938): GTPase NRas [K07828]
* Rac2 (121461239): ras-related C3 botulinum toxin substrate 2 [K07860]
* 121444055: Ras-related C3 botulinum toxin substrate 3 [K07861]
* 121444624: Ras-related C3 botulinum toxin substrate 3 [K07861]
* B2m (121465699): beta-2-microglobulin [K08055]
* Pdia3 (121465639): protein disulfide-isomerase A3 [K08056; EC 5.3.4.1]
* Calr (121447496): calreticulin [K08057]
* 121448629: calreticulin-like [K08057]
* Tapbp (121435261): TAP binding protein (tapasin) [K08058]
* 121434736: cytochrome c, somatic [K08738]
* 121435586: cytochrome c, somatic-like [K08738]
* 121439072: cytochrome c, testis-specific [K08738]
* 121439303: cytochrome c, testis-specific [K08738]
* 121439899: cytochrome c, somatic [K08738]
* 121446193: cytochrome c, somatic-like [K08738]
* 121454900: cytochrome c, somatic-like [K08738]
* 121455103: cytochrome c, somatic [K08738]
* 121455788: cytochrome c, somatic-like [K08738]
* 121463471: cytochrome c, somatic-like [K08738]
* Traf5 (121435869): TNF receptor-associated factor 5 [K09849]
* Tlr2 (121452676): toll-like receptor 2 [K10159]
* Tlr4 (121433864): toll-like receptor 4 [K10160]
* 121432309: cullin-4B-like [K10609]
* Cul4b (121439485): cullin-4B isoform X1 [K10609]
* Cul4a (121462217): cullin-4A [K10609]
* Ddb1 (121454244): DNA damage-binding protein 1 [K10610]
* Rnf7 (121464388): RING-box protein 2 isoform X1 [K10611]
* Cul5 (121438270): cullin-5 isoform X1 [K10612]
* 121457301: tripartite motif-containing protein 30A-like [K10648; EC 2.3.2.27]
* 121457812: tripartite motif-containing protein 30A-like [K10648; EC 2.3.2.27]
* 121457890: tripartite motif-containing protein 30A-like [K10648; EC 2.3.2.27]
* 121458122: tripartite motif-containing protein 30A-like [K10648; EC 2.3.2.27]
* 121458131: tripartite motif-containing protein 30A-like isoform X1 [K10648; EC 2.3.2.27]
* Dcaf1 (121464130): DDB1- and CUL4-associated factor 1 [K11789; EC 2.7.11.1]
* Ap1g2 (121434858): AP-1 complex subunit gamma-like 2 isoform X1 [K12391]
* Ap1g1 (121446808): AP-1 complex subunit gamma-1 isoform X1 [K12391]
* 121436460: AP-1 complex subunit beta-1 isoform X1 [K12392]
* 121459438: AP-1 complex subunit beta-1-like isoform X1 [K12392]
* Ap1m2 (121451607): AP-1 complex subunit mu-2 isoform X1 [K12393]
* Ap1m1 (121462721): AP-1 complex subunit mu-1 [K12393]
* Ap1s2 (121439419): AP-1 complex subunit sigma-2 isoform X1 [K12394]
* Ap1s1 (121446574): AP-1 complex subunit sigma-1A [K12394]
* Ap1s3 (121447097): AP-1 complex subunit sigma-3 isoform X1 [K12395]
* 121443011: stimulator of interferon genes protein-like [K12654]
* 121453596: stimulator of interferon genes protein-like [K12654]
* Bak1 (121435620): bcl-2 homologous antagonist/killer [K14021]
* Nfatc2 (121460203): nuclear factor of activated T-cells, cytoplasmic 2 [K17332]
* Nfatc3 (121447567): nuclear factor of activated T-cells, cytoplasmic 3 isoform X1 [K17333]
* Nfatc4 (121434994): nuclear factor of activated T-cells, cytoplasmic 4 [K17334]
* Cgas (121466160): cyclic GMP-AMP synthase [K17834; EC 2.7.7.86]
* 121461126: DNA dC->dU-editing enzyme APOBEC-3-like isoform X1 [K18750; EC 3.5.4.-]
* Prkcb (121458065): protein kinase C beta type [K19662; EC 2.7.11.13]
* Prkcg (121449728): protein kinase C gamma type [K19663; EC 2.7.11.13]
* Ccnb2 (121466142): G2/mitotic-specific cyclin-B2 [K21770]
* Ccnb3 (121444345): G2/mitotic-specific cyclin-B3 [K21771]
* 121444377: G2/mitotic-specific cyclin-B3-like [K21771]
* Samhd1 (121460406): deoxynucleoside triphosphate triphosphohydrolase SAMHD1 isoform X1 [K22544; EC 3.1.5.-]
* Tapbpl (121465382): tapasin-related protein [K28445]
